Pyruvate metabolism - Halotia branconii
KEGG pathway hbq00620
Organism: Halotia branconii (Prokaryotes > Bacteria > Cyanobacteriota > Halotia)
Projected from a reference pathway through KEGG orthologs, so not all of it need apply to this organism.
Class: Metabolism > Carbohydrate metabolism

Pyruvate oxidation, pyruvate => acetyl-CoA (module M00307, complete in this genome)
1) Pyruvate + Thiamin diphosphate => 2-(alpha-Hydroxyethyl)thiamine diphosphate. Pyruvate + Thiamin diphosphate <=> 2-(alpha-Hydroxyethyl)thiamine diphosphate + CO2 (R00014, EC 1.2.4.1). Catalysed by pyruvate dehydrogenase E1 component subunit alpha: pdhA (QI031_28345); pyruvate dehydrogenase E1 component subunit beta: QI031_10135.
2) 2-(alpha-Hydroxyethyl)thiamine diphosphate + Enzyme N6-(lipoyl)lysine <=> [Dihydrolipoyllysine-residue acetyltransferase] S-acetyldihydrolipoyllysine + Thiamin diphosphate (R03270, EC 1.2.4.1). Catalysed by pyruvate dehydrogenase E1 component subunit alpha: pdhA; pyruvate dehydrogenase E1 component subunit beta: QI031_10135.
3) [Dihydrolipoyllysine-residue acetyltransferase] S-acetyldihydrolipoyllysine <=> Acetyl-CoA + Enzyme N6-(dihydrolipoyl)lysine. Acetyl-CoA + Enzyme N6-(dihydrolipoyl)lysine <=> CoA + [Dihydrolipoyllysine-residue acetyltransferase] S-acetyldihydrolipoyllysine (R02569, EC 2.3.1.12). Catalysed by pyruvate dehydrogenase E2 component (dihydrolipoyllysine-residue acetyltransferase): QI031_13055.
Alternative to steps 1-3: Pyruvate => Acetyl-CoA. Pyruvate + CoA + NAD+ <=> Acetyl-CoA + CO2 + NADH + H+ (R00209, EC 1.2.1.104). Catalysed by pyruvate dehydrogenase E1 component subunit alpha: pdhA; pyruvate dehydrogenase E1 component subunit beta: QI031_10135; dihydrolipoyl dehydrogenase: lpdA (QI031_08025); pyruvate dehydrogenase E2 component (dihydrolipoyllysine-residue acetyltransferase): QI031_13055. Alternatively: 2 Reduced ferredoxin + Acetyl-CoA + CO2 + 2 H+ <=> 2 Oxidized ferredoxin + Pyruvate + CoA (R01196, EC 1.2.7.1). Catalysed by pyruvate-ferredoxin/flavodoxin oxidoreductase: nifJ (QI031_07490). Alternatively: Pyruvate + CoA + Oxidized flavodoxin <=> Acetyl-CoA + CO2 + Reduced flavodoxin (R10866, EC 1.2.8.1). Catalysed by pyruvate-ferredoxin/flavodoxin oxidoreductase: nifJ.
4) Enzyme N6-(dihydrolipoyl)lysine <=> Enzyme N6-(lipoyl)lysine. Enzyme N6-(dihydrolipoyl)lysine + NAD+ <=> Enzyme N6-(lipoyl)lysine + NADH + H+ (R07618, EC 1.8.1.4). Catalysed by dihydrolipoyl dehydrogenase: lpdA.

CAM (Crassulacean acid metabolism), dark (module M00168, complete in this genome)
1) Phosphoenolpyruvate + CO2 => Oxaloacetate. Orthophosphate + Oxaloacetate <=> H2O + Phosphoenolpyruvate + CO2 (R00345, EC 4.1.1.31). Catalysed by phosphoenolpyruvate carboxylase: QI031_07390.
2) Oxaloacetate <=> (S)-Malate. (S)-Malate + NAD+ <=> Oxaloacetate + NADH + H+ (R00342, EC 1.1.1.37). Catalysed by malate dehydrogenase: mdh (QI031_29295).

Further reactions
Acetyl phosphate <=> Acetate. ATP + Acetate <=> ADP + Acetyl phosphate (R00315, EC 2.7.2.1). Catalysed by acetate kinase: QI031_24350.
Pyruvate <=> Phosphoenolpyruvate. ATP + Pyruvate + H2O <=> AMP + Phosphoenolpyruvate + Orthophosphate (R00199, EC 2.7.9.2). Catalysed by pyruvate, water dikinase: ppsA (QI031_00410), QI031_06870, ppsA (QI031_15985), QI031_27535.
Phosphoenolpyruvate => Pyruvate. ATP + Pyruvate <=> ADP + Phosphoenolpyruvate (R00200, EC 2.7.1.40). Catalysed by pyruvate kinase: pyk (QI031_24330), pyk (QI031_25590).
Acetyl phosphate => Acetate. Acetyl phosphate + H2O <=> Acetate + Orthophosphate (R00317, EC 3.6.1.7). Catalysed by acylphosphatase: QI031_03650.
Acetate <=> Acetyl adenylate. ATP + Acetate <=> Diphosphate + Acetyl adenylate (R00316, EC 6.2.1.1). Catalysed by acetyl-CoA synthetase: acs (QI031_23645).
Acetyl adenylate <=> Acetyl-CoA. Acetyl adenylate + CoA <=> AMP + Acetyl-CoA (R00236, EC 6.2.1.1). Catalysed by acetyl-CoA synthetase: acs.
Acetyl-CoA => (R)-2-Hydroxybutane-1,2,4-tricarboxylate. Acetyl-CoA + H2O + 2-Oxoglutarate <=> (R)-2-Hydroxybutane-1,2,4-tricarboxylate + CoA (R00271, EC 2.3.3.14). Catalysed by homocitrate synthase NifV: nifV (QI031_03280).
(S)-Malate <=> Pyruvate. (S)-Malate + NAD+ <=> Pyruvate + CO2 + NADH + H+ (R00214, EC 1.1.1.38). Catalysed by malate dehydrogenase (oxaloacetate-decarboxylating): QI031_05365.
Acetyl-CoA => Malonyl-CoA. ATP + Acetyl-CoA + HCO3- <=> ADP + Orthophosphate + Malonyl-CoA (R00742, EC 6.4.1.2). Catalysed by acetyl-CoA carboxylase, biotin carboxylase subunit: accC (QI031_06235), accC (QI031_14805); acetyl-CoA carboxylase carboxyl transferase subunit alpha: QI031_08535; acetyl-CoA carboxylase carboxyl transferase subunit beta: accD (QI031_16555); acetyl-CoA carboxylase biotin carboxyl carrier protein: accB (QI031_13220), accB (QI031_14810).
Acetyl-CoA => alpha-Isopropylmalate. alpha-Isopropylmalate + CoA <=> Acetyl-CoA + 3-Methyl-2-oxobutanoic acid + H2O (R01213, EC 2.3.3.13). Catalysed by 2-isopropylmalate synthase: cimA (QI031_14875), QI031_21415.
(R)-Lactate <=> Pyruvate. (R)-Lactate + NAD+ <=> Pyruvate + NADH + H+ (R00704, EC 1.1.1.28). Catalysed by D-lactate dehydrogenase: QI031_17355.
Phosphoenolpyruvate => Pyruvate. Nucleoside triphosphate + Pyruvate <=> NDP + Phosphoenolpyruvate (R02320, EC 2.7.1.40). Catalysed by pyruvate kinase: pyk.
Acetaldehyde <=> Acetate. Acetaldehyde + NAD+ + H2O <=> Acetate + NADH + H+ (R00710, EC 1.2.1.3). Catalysed by aldehyde dehydrogenase (NAD+): QI031_27320.
Ethanol <=> Acetaldehyde. Ethanol + NAD+ <=> Acetaldehyde + NADH + H+ (R00754, EC 1.1.1.1). Catalysed by S-(hydroxymethyl)glutathione dehydrogenase / alcohol dehydrogenase: QI031_15185; alcohol dehydrogenase, propanol-preferring: QI031_09200.
(R)-S-Lactoylglutathione => (R)-Lactate. (R)-S-Lactoylglutathione + H2O <=> Glutathione + (R)-Lactate (R01736, EC 3.1.2.6). Catalysed by hydroxyacylglutathione hydrolase: gloB (QI031_07555).
(R)-S-Lactoylglutathione <=> Methylglyoxal. (R)-S-Lactoylglutathione <=> Glutathione + Methylglyoxal (R02530, EC 4.4.1.5). Catalysed by lactoylglutathione lyase: gloA (QI031_09840).

Compounds on the reference map, across all species
Pyruvate; Acetyl-CoA; Acetate; Oxaloacetate; Succinate; Formate; Thiamin diphosphate; Phosphoenolpyruvate; Malonyl-CoA; Acetaldehyde; Fumarate; (S)-Malate; (S)-Lactate; Acetyl phosphate; (R)-Lactate; Acetoacetyl-CoA; (S)-Lactaldehyde; Ethanol; Methylglyoxal; (R)-Lactaldehyde; (R)-2-Hydroxybutane-1,2,4-tricarboxylate; (R)-2-Ethylmalate; alpha-Isopropylmalate; Acetylenedicarboxylate; (R)-S-Lactoylglutathione; 2-Hydroxyethylenedicarboxylate; 2-(alpha-Hydroxyethyl)thiamine diphosphate; Acetyl adenylate; 2-Propylmalate; Enzyme N6-(lipoyl)lysine; Enzyme N6-(dihydrolipoyl)lysine; [Dihydrolipoyllysine-residue acetyltransferase] S-acetyldihydrolipoyllysine

Modules complete in this genome
CAM (Crassulacean acid metabolism), dark (M00168)
Pyruvate oxidation, pyruvate => acetyl-CoA (M00307)

Related pathways
Glycolysis / Gluconeogenesis; Citrate cycle (TCA cycle); Fatty acid biosynthesis; Alanine, aspartate and glutamate metabolism; Glycine, serine and threonine metabolism; Valine, leucine and isoleucine biosynthesis; Lysine biosynthesis; Glyoxylate and dicarboxylate metabolism; Propanoate metabolism; Butanoate metabolism; Nicotinate and nicotinamide metabolism
